A KEGG organism pathway
Organism: Mycobacterium tuberculosis H37Rv (Prokaryotes > Bacteria > Actinomycetota > Mycobacterium)
Derived from the reference map by orthology, which does not show that the pathway is active here.

[Reactions]
di-trans,poly-cis-Undecaprenyl diphosphate => di-trans,poly-cis-Undecaprenyl phosphate. di-trans,poly-cis-Undecaprenyl diphosphate + H2O <=> di-trans,poly-cis-Undecaprenyl phosphate + Orthophosphate (R05627, EC 3.6.1.27). Catalysed by undecaprenyl-diphosphatase: RVBD_2136c.
UDP-N-acetyl-D-glucosamine + di-trans,poly-cis-Undecaprenyl phosphate => N-Acetyl-alpha-D-glucosaminyl-diphospho-ditrans,octacis-undecaprenol. UDP-N-acetyl-D-glucosamine + di-trans,poly-cis-Undecaprenyl phosphate <=> N-Acetyl-alpha-D-glucosaminyl-diphospho-ditrans,octacis-undecaprenol + UMP (R12859, EC 2.7.8.33). Catalysed by UDP-GlcNAc:undecaprenyl-phosphate/decaprenyl-phosphate GlcNAc-1-phosphate transferase: RVBD_1302.

Name of this pathway: Teichoic acid biosynthesis - Mycobacterium tuberculosis H37Rv
KEGG pathway mtv00552
Class: Metabolism > Glycan biosynthesis and metabolism
